One subsystem of AGORA2 Rhizobium leguminosarum Vaf 108, a genome-scale metabolic model of Rhizobium leguminosarum Vaf 108, version 2.01: 30 reactions and 10 genes.

reaction | equation | compartment | EC | gene rule | PMID
3-deoxy-D-manno-octulosonic-acid 8-phosphate synthease, reversible | D-Arabinose 5-phosphate + H2O + Phosphoenolpyruvate ⇌ 3-Deoxy-D-manno-octulosonate 8-phosphate + phosphate | cytosol | 2.5.1.55 | BMW22_RS09950 | -
3-Deoxy-D-manno-octulosonate synthase | D-Arabinose + Pyruvate → 3-Deoxy-D-manno-2-octulosonate | cytosol | 4.1.2.23 | - | -
3-deoxy-manno-octulosonate cytidylyltransferase | CTP + 3-Deoxy-D-manno-2-octulosonate → CMP-3-deoxy-D-manno-octulosonate + Diphosphate | cytosol | 2.7.7.38 | BMW22_RS21300 | -
3-deoxy-D-manno-octulosonic acid transferase | CMP-3-deoxy-D-manno-octulosonate + KDO-lipid IV(A) ⇌ CMP + H+ + KDO(2)-lipid IV(A) | cytosol | 2.4.99.13 | BMW22_RS17225 | -
Endotoxin Synthesis (lauroyl transferase) | Dodecanoyl-ACP (n-C12:0ACP) + KDO(2)-lipid IV(A) → acyl carrier protein + KDO(2)-lipid IV(A) with laurate | cytosol | 2.3.1.- | BMW22_RS06965 | -
Endotoxin Synthesis (myristoyl transferase) | KDO(2)-lipid IV(A) with laurate + Myristoyl-ACP (n-C14:0ACP) → acyl carrier protein + KDO(2)-lipid (A) | cytosol | 2.3.1.- | - | -
heptosyltransferase I (LPS core synthesis) | ADP-L-glycero-D-manno-heptose + KDO(2)-lipid (A) → ADP + H+ + heptosyl-kdo2-lipidA | cytosol | 2.4.1.- | - | -
heptosyltransferase II (LPS core synthesis) | ADP-L-glycero-D-manno-heptose + heptosyl-kdo2-lipidA → ADP + H+ + heptosyl-heptosyl-kdo2-lipidA | cytosol | 2.4.1.- | - | -
LPS heptose kinase I (LPS core synthesis) | ATP + heptosyl-heptosyl-kdo2-lipidA → ADP + H+ + phospho-heptosyl-heptosyl-kdo2-lipidA | cytosol | 2.7.1.166 | - | -
heptosyltransferase III (LPS core synthesis) | ADP-L-glycero-D-manno-heptose + phospho-heptosyl-heptosyl-kdo2-lipidA → ADP + H+ + heptosyl-phospho-heptosyl-heptosyl-kdo2-lipidA | cytosol | 2.4.1.- | - | -
LPS heptose kinase II (LPS core synthesis) | ATP + heptosyl-phospho-heptosyl-heptosyl-kdo2-lipidA → ADP + H+ + phospho-heptosyl-phospho-heptosyl-heptosyl-kdo2-lipidA | cytosol | 2.7.1.167 | - | -
3-deoxy-D-manno-octulosonic acid transferase III (LPS core biosynthesis) | CMP-3-deoxy-D-manno-octulosonate + phospho-heptosyl-phospho-heptosyl-heptosyl-kdo2-lipidA → CMP + H+ + kdo-phospho-heptosyl-phospho-heptosyl-heptosyl-kdo2-lipidA | cytosol | 2.4.99.12 | - | -
rhamnosyltransferase I (LPS core biosynthesis) | dTDP-L-rhamnose + kdo-phospho-heptosyl-phospho-heptosyl-heptosyl-kdo2-lipidA → dTDP + H+ + inner core oligosaccharide lipid A (E coli) | cytosol | 2.4.1.- | - | -
glucosyltransferase I (LPS core synthesis) | inner core oligosaccharide lipid A (E coli) + UDPglucose → glucosyl-inner core oligosaccharide lipid A + H+ + UDP | cytosol | 2.4.1.- | - | -
galactosyltransferase I (LPS core synthesis) | glucosyl-inner core oligosaccharide lipid A + UDPglucose → galactosyl-glucosyl-inner core oligosaccharide lipid A + H+ + UDP | cytosol | 2.4.1.- | - | -
glucosyltransferase II (LPS core synthesis) | galactosyl-glucosyl-inner core oligosaccharide lipid A + UDPglucose → glucosyl-galactosyl-glucosyl-inner core oligosaccharide lipid A + H+ + UDP | cytosol | 2.4.1.- | - | -
glucosyltransferase III (LPS core synthesis) | glucosyl-galactosyl-glucosyl-inner core oligosaccharide lipid A + UDPglucose → glucosyl-glucosyl-galactosyl-glucosyl-inner core oligosaccharide lipid A + H+ + UDP | cytosol | 2.4.1.- | - | -
heptosyltransferase IV (LPS core synthesis) | ADP-L-glycero-D-manno-heptose + glucosyl-glucosyl-galactosyl-glucosyl-inner core oligosaccharide lipid A → ADP + core oligosaccharide lipid A + H+ | cytosol | 2.4.1.56 | - | -
3-deoxy-D-manno-octulosonic acid transferase | CMP-3-deoxy-D-manno-octulosonate + 2,3,23-Tetrakis(beta-hydroxymyristoyl)-D-glucosaminyl-1,6-beta-D-glucosamine 1,4-bisphosphate → CMP + H+ + KDO-lipid IV(A) | cytosol | 2.4.99.12 | BMW22_RS17225 | -
sedoheptulose 7-phosphate isomerase (reversible) | Sedoheptulose 7-phosphate ⇌ D-Glycero-D-manno-heptose 7-phosphate | cytosol | 5.3.1.- | - | -
D-glycero-D-manno-heptose 7-phosphate kinase | ATP + D-Glycero-D-manno-heptose 7-phosphate → ADP + D-Glycero-D-manno-heptose 1,7-bisphosphate + H+ | cytosol | 2.7.1.167, 2.7.7.70 | - | -
D-glycero-D-manno-heptose 1,7-bisphosphate phosphatase | D-Glycero-D-manno-heptose 1,7-bisphosphate + H2O → D-Glycero-D-manno-heptose 1-phosphate + phosphate | cytosol | 3.1.3.82, 3.1.3.83 | BMW22_RS37545 | -
D-glycero-D-manno-hepose 1-phosphate adenyltransferase | ATP + D-Glycero-D-manno-heptose 1-phosphate + H+ → ADP-D-glycero-D-manno-heptose + Diphosphate | cytosol | 2.7.1.167, 2.7.7.70 | - | -
ADP-D-glycero-D-manno-heptose epimerase | ADP-D-glycero-D-manno-heptose → ADP-L-glycero-D-manno-heptose | cytosol | 5.1.3.20 | - | -
dTDP-4-dehydrorhamnose reductase, reversible | dTDP-4-dehydro-6-deoxy-L-mannose(2-) + H+ + NADPH ⇌ dTDP-L-rhamnose + NADP+ | cytosol | 1.1.1.133 | BMW22_RS12395 | -
UDP-3-O-acetylglucosamine deacetylase | H2O + UDP-3-O-(3-hydroxytetradecanoyl)-N-acetylglucosamine → Acetate + UDP-3-O-(3-hydroxytetradecanoyl)-D-glucosamine | cytosol | 3.5.1.108 | BMW22_RS04175 | -
UDP-3-O-(3-hydroxymyristoyl)glucosamine acyltransferase | (R)-3-Hydroxytetradecanoyl-[acyl-carrier protein] + UDP-3-O-(3-hydroxytetradecanoyl)-D-glucosamine → acyl carrier protein + H+ + UDP-2,3-bis(3-hydroxytetradecanoyl)glucosamine | cytosol | 2.3.1.191 | BMW22_RS09995 | -
Lipid A disaccaride synthase | 2,3-Bis(3-hydroxytetradecanoyl)-beta-D-glucosaminyl 1-phosphate + UDP-2,3-bis(3-hydroxytetradecanoyl)glucosamine → H+ + Lipid A Disaccharide + UDP | cytosol | 2.4.1.182 | BMW22_RS09975 | -
Tetraacyldisaccharide 4kinase | ATP + Lipid A Disaccharide → ADP + H+ + 2,3,23-Tetrakis(beta-hydroxymyristoyl)-D-glucosaminyl-1,6-beta-D-glucosamine 1,4-bisphosphate | cytosol | 2.7.1.130 | BMW22_RS17215 | -
UDP-sugar hydrolase | H2O + UDP-2,3-bis(3-hydroxytetradecanoyl)glucosamine → 2 H+ + 2,3-Bis(3-hydroxytetradecanoyl)-beta-D-glucosaminyl 1-phosphate + UMP | cytosol | 3.6.1.45 | - | -

Subsystem: Lipopolysaccharide biosynthesis